NAD(+) biosynthesis in Cohnella herbarum

Class: Cofactor biosynthesis. Proteins placed by automatic annotation (unreviewed entries).

Sub-pathway: iminoaspartate from L-aspartate (oxidase route)
Step 1 of 1: L-aspartate oxidase (EC 1.4.3.16). Genes: nadB (HH215_23650, A0A7Z2ZNI7)
  L-aspartate + O2 = iminosuccinate + H2O2 [RHEA:25876]

Sub-pathway: nicotinate D-ribonucleotide from nicotinate
Step 1 of 1: nicotinate phosphoribosyltransferase (EC 6.3.4.21). Genes: HH215_02340 (A0A7Z2ZJE4)
  5-phospho-alpha-D-ribose 1-diphosphate + nicotinate + ATP + H2O = nicotinate beta-D-ribonucleotide + ADP + phosphate + diphosphate [RHEA:36163]

Sub-pathway: quinolinate from iminoaspartate
Step 1 of 1: quinolinate synthase (EC 2.5.1.72). Genes: nadA (HH215_23645, A0A7Z2ZN98)
  iminosuccinate + dihydroxyacetone phosphate = quinolinate + phosphate + 2 H2O + H(+) [RHEA:25888]

Sub-pathway: nicotinate D-ribonucleotide from quinolinate
Step 1 of 1: nicotinate-nucleotide diphosphorylase (carboxylating) (EC 2.4.2.19). Genes: nadC (HH215_23655, A0A7Z2ZN03)
  nicotinate beta-D-ribonucleotide + CO2 + diphosphate = quinolinate + 5-phospho-alpha-D-ribose 1-diphosphate + 2 H(+) [RHEA:12733]

Sub-pathway: deamido-NAD(+) from nicotinate D-ribonucleotide
Step 1 of 1: nicotinate-nucleotide adenylyltransferase (EC 2.7.7.18). Genes: nadD (HH215_11245, A0A7Z2VIL0)
  nicotinate beta-D-ribonucleotide + ATP + H(+) = deamido-NAD(+) + diphosphate [RHEA:22860]

Sub-pathway: NAD(+) from deamido-NAD(+) (ammonia route)
Step 1 of 1: NAD(+) synthase (EC 6.3.1.5). Genes: nadE (HH215_17585, A0A7Z2ZN88)
  deamido-NAD(+) + NH4(+) + ATP = AMP + diphosphate + NAD(+) + H(+) [RHEA:21188]
